LPS lipid A biosynthesis in Streptomyces toyocaensis

Class: Bacterial outer membrane biogenesis. Proteins placed by automatic annotation (unreviewed entries).

Member: UDP-N-acetylglucosamine diphosphorylase (EC 2.7.7.23); glucosamine-1-phosphate N-acetyltransferase (EC 2.3.1.157). Genes: glmU (BU52_15420, A0A081XRF1)
  N-acetyl-alpha-D-glucosamine 1-phosphate + UTP + H(+) = UDP-N-acetyl-alpha-D-glucosamine + diphosphate [RHEA:13509]
  alpha-D-glucosamine 1-phosphate + acetyl-CoA = N-acetyl-alpha-D-glucosamine 1-phosphate + CoA + H(+) [RHEA:13725]
